Sphingolipid metabolism in Lupinus albus

Class: Lipid metabolism. Proteins placed by automatic annotation (unreviewed entries).

Other members. Genes: Lalb_Chr24g0397311 (A0A6A4MZB0), Lalb_Chr22g0360011 (A0A6A4NDJ3), Lalb_Chr22g0352551 (A0A6A4NLD0), Lalb_Chr09g0331531 (A0A6A4Q183), Lalb_Chr05g0223231 (A0A6A4QIJ5), Lalb_Chr02g0156801 (A0A6A4R180), Lalb_Chr14g0363921 (A0A6A5NUL9)
